Organism: Paracoccus haematequi. Proteins placed by automatic annotation (unreviewed entries).

Member: glucose-6-phosphate isomerase (EC 5.3.1.9). Genes: pgi (PARHAE_02830, A0A3S4CL73)
  alpha-D-glucose 6-phosphate = beta-D-fructose 6-phosphate [RHEA:11816]
Member: triose-phosphate isomerase (EC 5.3.1.1). Genes: tpiA_2 (PARHAE_03144, A0A3S4CL03), tpiA_1 (PARHAE_03069, A0A447IQT6)
  D-glyceraldehyde 3-phosphate = dihydroxyacetone phosphate [RHEA:18585]
Member: phosphoenolpyruvate carboxykinase (ATP) (EC 4.1.1.49). Genes: pckA (PARHAE_03850, A0A447ISZ1)
  oxaloacetate + ATP = phosphoenolpyruvate + ADP + CO2 [RHEA:18617]
Member: pyruvate carboxylase (EC 6.4.1.1). Genes: cfiB (PARHAE_02401, A0A447IP20)
  hydrogencarbonate + pyruvate + ATP = oxaloacetate + ADP + phosphate + H(+) [RHEA:20844]

Pathway: gluconeogenesis (carbohydrate biosynthesis) in Paracoccus haematequi.
